Organism: Singulisphaera acidiphila DSM 18658. Proteins placed by automatic annotation (unreviewed entries).

Sub-pathway: N(2)-acetyl-L-ornithine from L-glutamate
Step 1 of 4: amino-acid N-acetyltransferase (EC 2.3.1.1); glutamate N-acetyltransferase (EC 2.3.1.35). Genes: argJ (Sinac_2653, L0DDM3)
  L-glutamate + acetyl-CoA = N-acetyl-L-glutamate + CoA + H(+) [RHEA:24292]
  N(2)-acetyl-L-ornithine + L-glutamate = N-acetyl-L-glutamate + L-ornithine [RHEA:15349]
Step 2 of 4: acetylglutamate kinase (EC 2.7.2.8). Genes: argB (Sinac_2645, L0DCJ0)
  N-acetyl-L-glutamate + ATP = N-acetyl-L-glutamyl 5-phosphate + ADP [RHEA:14629]
Step 3 of 4: N-acetyl-gamma-glutamyl-phosphate reductase (EC 1.2.1.38). Genes: argC (Sinac_5353, L0DKW7)
  N-acetyl-L-glutamate 5-semialdehyde + phosphate + NADP(+) = N-acetyl-L-glutamyl 5-phosphate + NADPH + H(+) [RHEA:21588]
Step 4 of 4: acetylornithine transaminase (EC 2.6.1.11). Genes: argD (Sinac_2646, L0DDP8)
  N(2)-acetyl-L-ornithine + 2-oxoglutarate = N-acetyl-L-glutamate 5-semialdehyde + L-glutamate [RHEA:18049]

Sub-pathway: carbamoyl phosphate from bicarbonate
Step 1 of 1: carbamoyl-phosphate synthase (glutamine-hydrolyzing) (EC 6.3.5.5). Genes: carA (Sinac_6803, L0DNQ1)
  hydrogencarbonate + L-glutamine + 2 ATP + H2O = carbamoyl phosphate + L-glutamate + 2 ADP + phosphate + 2 H(+) [RHEA:18633]
  L-glutamine + H2O = L-glutamate + NH4(+) [RHEA:15889]
Step 1 of 1: carbamoyl-phosphate synthase (glutamine-hydrolyzing) (EC 6.3.5.5); carbamoyl-phosphate synthase (ammonia) (EC 6.3.4.16). Genes: carB (Sinac_0210, L0D7N3), carB (Sinac_7091, L0DQG7)
  hydrogencarbonate + L-glutamine + 2 ATP + H2O = carbamoyl phosphate + L-glutamate + 2 ADP + phosphate + 2 H(+) [RHEA:18633]
  hydrogencarbonate + NH4(+) + 2 ATP = carbamoyl phosphate + 2 ADP + phosphate + 2 H(+) [RHEA:18029]

Sub-pathway: L-arginine from L-ornithine and carbamoyl phosphate
Step 2 of 3: argininosuccinate synthase (EC 6.3.4.5). Genes: argG (Sinac_5940, L0DN04)
  L-citrulline + L-aspartate + ATP = 2-(N(omega)-L-arginino)succinate + AMP + diphosphate + H(+) [RHEA:10932]
Step 3 of 3: argininosuccinate lyase (EC 4.3.2.1). Genes: argH (Sinac_0174, L0D715)
  2-(N(omega)-L-arginino)succinate = fumarate + L-arginine [RHEA:24020]

Pathway: L-arginine biosynthesis (amino-acid biosynthesis) in Singulisphaera acidiphila DSM 18658.
